CMP phosphorylation

Organism: Humulus lupulus
Source: HopCyc enzyme list, placed on PMN pathways by enzyme name (computationally predicted pathway/genome database)

Identifier: PWY-7205
Pathway class: Pyrimidine Nucleotide Salvage
Part of: superpathway of pyrimidine ribonucleosides salvage
Linked pathways: CMP -> pyrimidine ribonucleosides salvage I
Evidence in the reference record: experimental

Reaction steps:
1. ATP + CMP <=> ADP + CDP (EC 2.7.4.14, 2.7.4.25; RXN-11832)
   enzyme: CMP kinase, encoded by 006191F.G2, 002508F.G21, 002508F.G13, 001201F.G17, 004327F.G2
2. ATP + CDP => ADP + CTP (EC 2.7.4.6; CDPKIN-RXN)
   no enzyme is linked to this step in the database

Genes (5): 006191F.G2, 002508F.G21, 002508F.G13, 001201F.G17, 004327F.G2
